One subsystem of EMBL GEMs Acinetobacter indicus CIP 110367, a genome-scale metabolic model of Acinetobacter indicus CIP 110367: 77 reactions and 50 genes.
The model file names no subsystems; reactions are grouped by the subsystem or pathway that their identifiers have in BiGG, VMH, KEGG or MetaCyc, so a group may be only a fragment of its pathway.

1. Adenylate kinase, EC 2.7.4.3
   AMP + ATP <-> 2 ADP  (cytosol)
   Genes: adk

2. Adentylate kinase (GTP), EC 2.7.4.4
   AMP + GTP <-> ADP + GDP  (cytosol)
   Genes: adk

3. Adenylate cyclase, EC 4.6.1.1
   ATP -> CAMP + Diphosphate  (cytosol)
   Genes: WP_005178470.1

4. 3',5'-cyclic-nucleotide phosphodiesterase, EC 3.1.4.53
   CAMP + H2O -> AMP + H+  (cytosol)
   Genes: WP_016659694.1

5. Adenine phosphoribosyltransferase, EC 2.4.2.8
   Adenine + 5-Phospho-alpha-D-ribose 1-diphosphate -> AMP + Diphosphate  (cytosol)
   Genes: WP_016659285.1

6. Ap4A synthetase, EC 2.7.7
   2 ATP + H+ -> P1,P4-Bis(5'-adenosyl) tetraphosphate + Diphosphate  (cytosol)
   Genes: WP_016659217.1

7. Ap4A hydrolase, EC 3.6.1.41
   P1,P4-Bis(5'-adenosyl) tetraphosphate + H2O -> 2 ADP + 2 H+  (cytosol)
   Genes: WP_016659797.1

8. ATP amine hydrolysis (spontaneous), EC 3.5.4.18
   ATP + H+ + H2O -> ITP + Ammonium  (cytosol)
   Genes: none (spontaneous)

9. Adentylate kinase (ITP)
   AMP + ITP <-> ADP + IDP  (cytosol)
   Genes: adk

10. Nucleoside-triphosphatase (ITP), EC 3.6.1.5
   H2O + ITP -> H+ + IDP + Phosphate  (cytosol)
   Genes: WP_016659547.1

11. Nucleoside triphosphate pyrophosphorylase (itp), EC 3.6.1.8
   H2O + ITP -> H+ + IMP + Diphosphate  (cytosol)
   Genes: WP_016658557.1 or WP_016659528.1

12. 5'-nucleotidase (IMP), EC 3.1.3.5
   H2O + IMP -> Inosine + Phosphate  (cytosol)
   Genes: WP_016658405.1

13. Cytosine deaminase, EC 3.5.4.1
   Cytosine + H+ + H2O -> Ammonium + Uracil  (cytosol)
   Genes: WP_016658217.1

14. Uracil phosphoribosyltransferase, EC 2.4.2.9
   5-Phospho-alpha-D-ribose 1-diphosphate + Uracil -> Diphosphate + UMP  (cytosol)
   Genes: WP_005179614.1

15. 5'-nucleotidase (UMP), EC 3.1.3.5
   H2O + UMP -> Phosphate + Uridine  (cytosol)
   Genes: WP_016658405.1 or WP_016659755.1

16. UMP kinase, EC 2.7.4.4
   ATP + UMP <-> ADP + UDP  (cytosol)
   Genes: pyrH or cmk

17. Cytidylate kinase (CMP), EC 2.7.4.25
   ATP + CMP <-> ADP + CDP  (cytosol)
   Genes: cmk

18. Nucleoside-diphosphate kinase (ATP:CDP), EC 2.7.4.6
   ATP + CDP <-> ADP + CTP  (cytosol)
   Genes: adk or ndk

19. Nucleoside-triphosphatase (CTP), EC 3.6.1.5
   CTP + H2O -> CDP + H+ + Phosphate  (cytosol)
   Genes: WP_016659547.1

20. Ribonucleoside-diphosphate reductase (CDP), EC 1.17.4.1
   CDP + Reduced thioredoxin -> DCDP + H2O + Oxidized thioredoxin  (cytosol)
   Genes: trxA or trxC or (GA693_RS01490 and WP_016659875.1)

21. Cytidylate kinase (dCMP), EC 2.7.4.25
   ATP + DCMP <-> ADP + DCDP  (cytosol)
   Genes: cmk

22. Nucleoside-diphosphate kinase (ATP:dCDP), EC 2.7.4.6
   ATP + DCDP <-> ADP + DCTP  (cytosol)
   Genes: adk or ndk

23. DCTP deaminase, EC 3.5.4.13
   DCTP + H+ + H2O -> DUTP + Ammonium  (cytosol)
   Genes: dcd

24. DUTP diphosphatase, EC 3.6.1.23
   DUTP + H2O -> DUMP + H+ + Diphosphate  (cytosol)
   Genes: GA693_RS01310 or WP_016659459.1 or WP_016659528.1

25. 5'-nucleotidase (dUMP), EC 3.1.3.89
   DUMP + H2O -> Deoxyuridine + Phosphate  (cytosol)
   Genes: WP_016658405.1 or WP_016659755.1

26. Deoxyuridine kinase (ATP:Deoxyuridine), EC 2.7.1.21
   ATP + Deoxyuridine -> ADP + DUMP + H+  (cytosol)

27. Thymidylate synthase, EC 2.1.1.45
   DUMP + 5,10-Methylenetetrahydrofolate -> 7,8-Dihydrofolate + DTMP  (cytosol)
   Genes: WP_016658549.1 or WP_016659829.1

28. DTMP kinase, EC 2.7.4.9
   ATP + DTMP <-> ADP + DTDP  (cytosol)
   Genes: WP_016660025.1

29. Nucleoside-diphosphate kinase (ATP:dTDP), EC 2.7.4.6
   ATP + DTDP <-> ADP + DTTP  (cytosol)
   Genes: adk or ndk

30. Nucleoside triphosphate pyrophosphorylase (dttp), EC 3.6.1.19
   DTTP + H2O -> DTMP + H+ + Diphosphate  (cytosol)
   Genes: GA693_RS01310 or WP_016659528.1

31. 5'-nucleotidase (dTMP), EC 3.1.3.89
   DTMP + H2O -> Phosphate + Thymidine  (cytosol)
   Genes: WP_016658405.1 or WP_016659755.1

32. Uridylate kinase (dUMP), EC 2.7.4.9
   ATP + DUMP <-> ADP + DUDP  (cytosol)
   Genes: pyrH or WP_016660025.1

33. Nucleoside-diphosphate kinase (ATP:dUDP), EC 2.7.4.6
   ATP + DUDP <-> ADP + DUTP  (cytosol)
   Genes: adk or ndk

34. Nucleoside triphosphate pyrophosphorylase (dctp), EC 3.6.1.65
   DCTP + H2O -> DCMP + H+ + Diphosphate  (cytosol)
   Genes: GA693_RS01310 or WP_016659528.1

35. 5'-nucleotidase (dCMP), EC 3.1.3.89
   DCMP + H2O -> Deoxycytidine + Phosphate  (cytosol)
   Genes: WP_016658405.1 or WP_016659755.1

36. Nucleoside triphosphate pyrophosphorylase (ctp), EC 3.6.1.8
   CTP + H2O -> CMP + H+ + Diphosphate  (cytosol)
   Genes: WP_016659528.1

37. Diguanylate cyclase
   2 GTP -> 2 Diphosphate + Cyclic diguanosine monophosphate  (cytosol)
   Genes: ompR or WP_016658205.1 or WP_016658276.1 or WP_016658576.1 or WP_016658623.1 or GA693_RS11530 or WP_016658739.1 or GA693_RS13030 or WP_016659221.1 or WP_016659307.1 or GA693_RS07280 or WP_035363287.1

38. GTP amine hydrolysis (spontaneous)
   GTP + H+ + H2O -> Ammonium + XTP  (cytosol)
   Genes: none (spontaneous)

39. Nucleoside triphosphate pyrophosphorylase (xtp), EC 3.6.1.66
   H2O + XTP -> H+ + Diphosphate + Xanthosine 5'-phosphate  (cytosol)
   Genes: WP_016658557.1

40. 5'-nucleotidase (XMP), EC 3.1.3.5
   H2O + Xanthosine 5'-phosphate -> Phosphate + Xanthosine  (cytosol)
   Genes: WP_016658405.1 or WP_016659755.1

41. Linear diguanylate phosphodiesterase
   H2O + 5-Phosphoguanylyl(3->5)guanosine -> 2 GMP + H+  (cytosol)

42. Guanylate kinase (GMP:ATP), EC 2.7.4.8
   ATP + GMP <-> ADP + GDP  (cytosol)
   Genes: WP_005180457.1

43. 5'-nucleotidase (GMP), EC 3.1.3.5
   GMP + H2O -> Guanosine + Phosphate  (cytosol)
   Genes: WP_016658405.1 or WP_016659755.1

44. Purine-nucleoside phosphorylase (Guanosine), EC 2.4.2.15
   Guanosine + Phosphate <-> Guanine + Alpha-D-Ribose 1-phosphate  (cytosol)

45. Guanine deaminase, EC 3.5.4.3
   Guanine + H+ + H2O -> Ammonium + Xanthine  (cytosol)
   Genes: WP_016659774.1

46. Xanthine dehydrogenase, EC 1.17.1.4
   H2O + Nicotinamide adenine dinucleotide + Xanthine -> H+ + Nicotinamide adenine dinucleotide - reduced + Urate  (cytosol)
   Genes: WP_016658302.1

47. Xanthine phosphoribosyltransferase, EC 2.4.2.8
   5-Phospho-alpha-D-ribose 1-diphosphate + Xanthine -> Diphosphate + Xanthosine 5'-phosphate  (cytosol)
   Genes: GA693_RS14670

48. Guanine phosphoribosyltransferase, EC 2.4.2.8
   Guanine + 5-Phospho-alpha-D-ribose 1-diphosphate -> GMP + Diphosphate  (cytosol)
   Genes: WP_016659285.1 or WP_016659773.1

49. Purine-nucleoside phosphorylase (Deoxyguanosine), EC 2.4.2.4
   Deoxyguanosine + Phosphate <-> 2-Deoxy-D-ribose 1-phosphate + Guanine  (cytosol)

50. Purine-nucleoside phosphorylase (Deoxyinosine), EC 2.4.2.4
   Deoxyinosine + Phosphate <-> 2-Deoxy-D-ribose 1-phosphate + Hypoxanthine  (cytosol)

51. Hypoxanthine phosphoribosyltransferase (Hypoxanthine), EC 2.4.2.8
   Hypoxanthine + 5-Phospho-alpha-D-ribose 1-diphosphate -> IMP + Diphosphate  (cytosol)
   Genes: WP_016659773.1

52. Nucleoside-diphosphate kinase (ATP:GDP), EC 2.7.4.6
   ATP + GDP <-> ADP + GTP  (cytosol)
   Genes: adk or ndk

53. Nucleoside-diphosphate kinase (ATP:UDP), EC 2.7.4.6
   ATP + UDP <-> ADP + UTP  (cytosol)
   Genes: adk or ndk

54. Nucleoside triphosphate pyrophosphorylase (utp), EC 3.6.1.8
   H2O + UTP -> H+ + Diphosphate + UMP  (cytosol)
   Genes: WP_016659528.1

55. Nicotinate-nucleotide adenylyltransferase, EC 2.7.7.18
   ATP + H+ + Nicotinate D-ribonucleotide <-> Deamino-NAD+ + Diphosphate  (cytosol)
   Genes: WP_005176628.1

56. 5'-nucleotidase (dIMP)
   DIMP + H2O -> Deoxyinosine + Phosphate  (cytosol)
   Genes: WP_016658405.1

57. 5'-nucleotidase (CMP), EC 3.1.3.91
   CMP + H2O -> Cytidine + Phosphate  (cytosol)
   Genes: WP_016658405.1 or WP_016659755.1

58. 5'-nucleotidase (CMP), EC 3.1.3.91
   CMP + H2O -> Cytidine + Phosphate  (periplasm)

59. 5'-nucleotidase (AMP), EC 3.1.3.5
   AMP + H2O -> Adenosine + Phosphate  (cytosol)
   Genes: WP_016658405.1 or WP_016659755.1

60. Adenosine deaminase, EC 3.5.4.4
   Adenosine + H+ + H2O -> Inosine + Ammonium  (cytosol)
   Genes: WP_016658392.1

61. Adenosine kinase, EC 2.7.1.74
   Adenosine + ATP -> ADP + AMP + H+  (cytosol)
   Genes: adk or WP_016658181.1

62. Nucleoside-triphosphatase (GTP), EC 3.6.5.6
   GTP + H2O -> GDP + H+ + Phosphate  (cytosol)
   Genes: WP_016659547.1

63. Nucleoside triphosphate pyrophosphorylase (gtp), EC 3.6.1.8
   GTP + H2O -> GMP + H+ + Diphosphate  (cytosol)
   Genes: WP_016658519.1 or WP_016659174.1 or WP_016659528.1

64. Nucleoside triphosphate pyrophosphorylase (atp), EC 3.6.1.8
   ATP + H2O -> AMP + H+ + Diphosphate  (cytosol)
   Genes: WP_016659528.1

65. Ribonucleoside-diphosphate reductase (ADP), EC 1.17.4.1
   ADP + Reduced thioredoxin -> DADP + H2O + Oxidized thioredoxin  (cytosol)
   Genes: trxA or trxC or (GA693_RS01490 and WP_016659875.1)

66. Deoxyadenylate kinase, EC 2.7.4.3
   ATP + DAMP <-> ADP + DADP  (cytosol)
   Genes: adk or WP_016659216.1

67. Nucleoside-diphosphate kinase (ATP:dADP), EC 2.7.4.6
   ATP + DADP <-> ADP + DATP  (cytosol)
   Genes: adk or ndk

68. Nucleoside triphosphate pyrophosphorylase (datp), EC 3.6.1.19
   DATP + H2O -> DAMP + H+ + Diphosphate  (cytosol)
   Genes: WP_016659528.1

69. 5'-nucleotidase (dAMP), EC 3.1.3.89
   DAMP + H2O -> Deoxyadenosine + Phosphate  (cytosol)
   Genes: WP_016658405.1 or WP_016659755.1

70. Deoxyadenosine deaminase, EC 3.5.4.4
   Deoxyadenosine + H+ + H2O -> Deoxyinosine + Ammonium  (cytosol)
   Genes: WP_016658392.1

71. Ribonucleoside-diphosphate reductase (GDP), EC 1.17.4.1
   GDP + Reduced thioredoxin -> DGDP + H2O + Oxidized thioredoxin  (cytosol)
   Genes: trxA or trxC or (GA693_RS01490 and WP_016659875.1)

72. Deoxyguanylate kinase (dGMP:ATP), EC 2.7.4.8
   ATP + DGMP <-> ADP + DGDP  (cytosol)
   Genes: WP_005180457.1

73. Nucleoside-diphosphate kinase (ATP:dGDP), EC 2.7.4.6
   ATP + DGDP <-> ADP + DGTP  (cytosol)
   Genes: adk or ndk

74. Nucleoside triphosphate pyrophosphorylase (dgtp), EC 3.6.1.19
   DGTP + H2O -> DGMP + H+ + Diphosphate  (cytosol)
   Genes: WP_016658519.1 or WP_016659174.1 or WP_016659528.1

75. 5'-nucleotidase (dGMP), EC 3.1.3.89
   DGMP + H2O -> Deoxyguanosine + Phosphate  (cytosol)
   Genes: WP_016658405.1 or WP_016659755.1

76. Nucleoside triphosphate tripolyhydrolase, EC 3.1.5.1
   DGTP + H2O -> Deoxyguanosine + Inorganic triphosphate  (cytosol)
   Genes: WP_005176613.1

77. Ribonucleoside-diphosphate reductase (UDP), EC 1.17.4.1
   Reduced thioredoxin + UDP -> DUDP + H2O + Oxidized thioredoxin  (cytosol)
   Genes: trxA or trxC or (GA693_RS01490 and WP_016659875.1)

Genes: WP_016658392.1, adk, WP_005178470.1, WP_016658181.1, WP_016659285.1, WP_016659797.1, WP_016659217.1, WP_016658217.1, cmk, WP_016659216.1, dcd, WP_005180457.1, ompR, WP_016658205.1, WP_016658276.1, WP_016658576.1, WP_016658623.1, GA693_RS11530, WP_016658739.1, GA693_RS13030, WP_016659221.1, WP_016659307.1, GA693_RS07280, WP_035363287.1, WP_016660025.1, GA693_RS01310, WP_016659459.1, WP_016659528.1, WP_016659774.1, WP_016659773.1, ndk, WP_005176628.1, WP_016658405.1, WP_016659755.1, WP_016659547.1, WP_016658519.1, WP_016659174.1, WP_016658557.1, WP_005176613.1, WP_016659694.1, trxA, trxC, GA693_RS01490, WP_016659875.1, WP_016658549.1, WP_016659829.1, pyrH, WP_005179614.1, WP_016658302.1, GA693_RS14670

Subsystem: Nucleotide Salvage Pathway